# Redox homeostasis > controlled reactive oxygen generation

Organism: Marchantia polymorpha
Source: MapMan bin assignment (PLAZA 5.0)

Redox homeostasis > controlled reactive oxygen generation > NADPH-oxidase (Rboh) (2):
Mapoly0046s0097, Mapoly0258s0001

Redox homeostasis > controlled reactive oxygen generation > xanthine dehydrogenase (1):
- Mapoly0014s0136

Identifier: 10.1
Parent bin: Redox homeostasis
Child terms with annotated genes: Redox homeostasis > controlled reactive oxygen generation > NADPH-oxidase (Rboh) (2); Redox homeostasis > controlled reactive oxygen generation > xanthine dehydrogenase (1)
